CDP-diacylglycerol biosynthesis in Methylobacter tundripaludum SV96

Class: Phospholipid metabolism. Proteins placed by automatic annotation (unreviewed entries).

Sub-pathway: CDP-diacylglycerol from sn-glycerol 3-phosphate
Step 3 of 3: phosphatidate cytidylyltransferase (EC 2.7.7.41). Genes: Mettu_0768 (G3IX37)
  a 1,2-diacyl-sn-glycero-3-phosphate + CTP + H(+) = a CDP-1,2-diacyl-sn-glycerol + diphosphate [RHEA:16229]
